Bacterial cellulose biosynthesis in Trinickia symbiotica

Class: Glycan metabolism. Proteins placed by automatic annotation (unreviewed entries).

Member: cellulose synthase (UDP-forming) (EC 2.4.1.12). Genes: bcsA (C0Z20_16965, A0A2N7X1Y9), C0Z20_08450 (A0A2N7X7M1), bcsA (C0Z20_00340, A0A2N7X9U3)
  [(1->4)-beta-D-glucosyl](n) + UDP-alpha-D-glucose = [(1->4)-beta-D-glucosyl](n+1) + UDP + H(+) [RHEA:19929]
Other members. Genes: C0Z20_16970 (A0A2N7X209), C0Z20_08465 (A0A2N7X6U6), C0Z20_08455 (A0A2N7X795), C0Z20_00335 (A0A2N7XBB5)
